# Biotin metabolism - Acipenser ruthenus (sterlet)
KEGG pathway arut00780
Organism: Acipenser ruthenus (sterlet) (Eukaryotes > Animals > Fishes > other Actinopterygii)
Derived from the reference map by orthology, which does not show that the pathway is active here.
Class: Metabolism > Metabolism of cofactors and vitamins

Reactions
* Malonyl-[acp] methyl ester => 3-Ketoglutaryl-[acp] methyl ester. Malonyl-[acp] methyl ester + Malonyl-[acyl-carrier protein] <=> 3-Ketoglutaryl-[acp] methyl ester + CO2 + Acyl-carrier protein (R10115, EC 2.3.1.179). Catalysed by 3-oxoacyl-[acyl-carrier-protein] synthase II: oxsm (117394229).
* Glutaryl-[acp] methyl ester => 3-Ketopimeloyl-[acp] methyl ester. Glutaryl-[acp] methyl ester + Malonyl-[acyl-carrier protein] <=> 3-Ketopimeloyl-[acp] methyl ester + CO2 + Acyl-carrier protein (R10119, EC 2.3.1.179). Catalysed by 3-oxoacyl-[acyl-carrier-protein] synthase II: oxsm.
* Biotin => Biotinyl-5'-AMP. ATP + Biotin <=> Diphosphate + Biotinyl-5'-AMP (R01074, EC 6.3.4.10, 6.3.4.11, 6.3.4.15, 6.3.4.9). Catalysed by biotin---protein ligase: 117406319, 117407164.
* Biotinyl-5'-AMP => Holo-[carboxylase]. Biotinyl-5'-AMP + Apo-[carboxylase] <=> AMP + Holo-[carboxylase] (R05145, EC 6.3.4.10, 6.3.4.11, 6.3.4.15, 6.3.4.9). Catalysed by biotin---protein ligase: 117406319, 117407164.
* Biocytin => L-Lysine + Biotin. Biocytin + H2O <=> Biotin + L-Lysine (R01077, EC 3.5.1.12). Catalysed by biotinidase: btd (117394718).
